# KN538755.1_FG005 targets

Organism: Oryza longistaminata
Source: PlantRegMap
Method: promoter motif matches that lie in conserved elements or pass the FunTFBS conservation filter

Targets with a functional binding site (FunTFBS) (20):
KN538696.1_FG039, KN541326.1_FG001, KN538843.1_FG003, KN538812.1_FG041, KN538805.1_FG014, KN538705.1_FG031, KN538823.1_FG001, KN539077.1_FG012, KN541493.1_FG001, KN538897.1_FG008, KN539473.1_FG008, KN540249.1_FG001, KN541495.1_FG001, KN538692.1_FG076, KN538963.1_FG012, KN538687.1_FG001, KN538823.1_FG030, KN538749.1_FG007, KN539085.1_FG009, KN538693.1_FG010

Targets with a motif in a conserved element (45):
KN538869.1_FG004, KN540446.1_FG001, KN538695.1_FG013, KN538765.1_FG012, KN540018.1_FG007, KN540208.1_FG007, KN539011.1_FG010, KN539237.1_FG007, KN539067.1_FG005, KN540708.1_FG006, KN538746.1_FG002, KN539538.1_FG003, KN539486.1_FG003, KN539214.1_FG005, KN540006.1_FG009, KN539830.1_FG002, KN541250.1_FG002, KN540823.1_FG001, KN542033.1_FG001, KN538699.1_FG087, KN539485.1_FG006, KN539742.1_FG004, KN538798.1_FG018, KN538979.1_FG015, KN539007.1_FG011,
KN538720.1_FG052, KN540538.1_FG001, KN539267.1_FG003, KN539474.1_FG001, KN541449.1_FG002, KN543065.1_FG002, KN543019.1_FG003, KN540355.1_FG002, KN539981.1_FG001, KN539474.1_FG006, KN538847.1_FG005, KN541559.1_FG001, KN539095.1_FG014, KN539020.1_FG001, KN538814.1_FG040, KN542967.1_FG002, KN538922.1_FG009, KN539005.1_FG001, KN538870.1_FG027, KN540527.1_FG005
